Butanoate metabolism - Penicillium digitatum
KEGG pathway pdp00650
Organism: Penicillium digitatum (Eukaryotes > Fungi > Ascomycetes > Eurotiomycetes)
Derived from the reference map by orthology, which does not show that the pathway is active here.
Class: Metabolism > Carbohydrate metabolism

[GABA (gamma-Aminobutyrate) shunt (module M00027, complete in this genome)]
1. L-Glutamate => 4-Aminobutanoate. L-Glutamate <=> 4-Aminobutanoate + CO2 (R00261, EC 4.1.1.15). Catalysed by glutamate decarboxylase: PDIP_29950, PDIP_42340, PDIP_45990.
2. 4-Aminobutanoate <=> Succinate semialdehyde. 4-Aminobutanoate + 2-Oxoglutarate <=> Succinate semialdehyde + L-Glutamate (R01648, EC 2.6.1.19). Catalysed by 4-aminobutyrate aminotransferase / (S)-3-amino-2-methylpropionate transaminase: PDIP_50470.
3. Succinate semialdehyde => Succinate. Succinate semialdehyde + NAD+ + H2O <=> Succinate + NADH + H+ (R00713, EC 1.2.1.16). Catalysed by succinate-semialdehyde dehydrogenase / glutarate-semialdehyde dehydrogenase: PDIP_87990. Alternatively: Succinate semialdehyde + NADP+ + H2O <=> Succinate + NADPH + H+ (R00714, EC 1.2.1.16, 1.2.1.79). Catalysed by succinate-semialdehyde dehydrogenase / glutarate-semialdehyde dehydrogenase: PDIP_87990.

[Ketone body biosynthesis, acetyl-CoA => acetoacetate/3-hydroxybutyrate/acetone (module M00088, partly present)]
1. Acetyl-CoA <=> Acetoacetyl-CoA. 2 Acetyl-CoA <=> CoA + Acetoacetyl-CoA (R00238, EC 2.3.1.9). Catalysed by acetyl-CoA C-acetyltransferase: PDIP_20390, PDIP_46480, PDIP_88970.
2. Acetoacetyl-CoA + Acetyl-CoA => (S)-3-Hydroxy-3-methylglutaryl-CoA. (S)-3-Hydroxy-3-methylglutaryl-CoA + CoA <=> Acetyl-CoA + H2O + Acetoacetyl-CoA (R01978, EC 2.3.3.10). Catalysed by hydroxymethylglutaryl-CoA synthase: PDIP_74170.
3. (S)-3-Hydroxy-3-methylglutaryl-CoA => Acetoacetate + Acetyl-CoA. (S)-3-Hydroxy-3-methylglutaryl-CoA <=> Acetyl-CoA + Acetoacetate (R01360, EC 4.1.3.4). Catalysed by hydroxymethylglutaryl-CoA lyase: PDIP_89190.
4. Acetoacetate <=> (R)-3-Hydroxybutanoate. Reaction R01361. No gene is listed for this step.
5. From the product of step 3: Acetoacetate => Acetone. Reaction R01366. No gene is listed for this step.

[Further reactions]
- Acetoacetate => Acetoacetyl-CoA. ATP + Acetoacetate + CoA <=> AMP + Diphosphate + Acetoacetyl-CoA (R01357, EC 6.2.1.16). Catalysed by acetoacetyl-CoA synthetase: PDIP_28610, PDIP_46000.
- Pyruvate => (S)-2-Acetolactate. (S)-2-Acetolactate + CO2 <=> 2 Pyruvate (R00226, EC 2.2.1.6). Catalysed by acetolactate synthase I/II/III large subunit: PDIP_02290, PDIP_27100, PDIP_29200; acetolactate synthase I/III small subunit: PDIP_12800.
- Crotonoyl-CoA <=> (S)-3-Hydroxybutanoyl-CoA. (S)-3-Hydroxybutanoyl-CoA <=> Crotonoyl-CoA + H2O (R03026, EC 4.2.1.17). Catalysed by enoyl-CoA hydratase: PDIP_63720.
- (S)-3-Hydroxybutanoyl-CoA <=> Acetoacetyl-CoA. (S)-3-Hydroxybutanoyl-CoA + NADP+ <=> Acetoacetyl-CoA + NADPH + H+ (R01976, EC 1.1.1.157). Catalysed by 3-hydroxybutyryl-CoA dehydrogenase: PDIP_15870.
- 2-Oxoglutarate => 2-Hydroxyglutarate. 2-Hydroxyglutarate + FAD <=> 2-Oxoglutarate + FADH2 (R03534, EC 1.1.99.2). Catalysed by 2-hydroxyglutarate dehydrogenase: PDIP_20670.

[Other genes on the map]
- PDIP_43730: Succinyl-CoA:3-ketoacid-coenzyme
- PDIP_67790: Coenzyme

[Modules complete in this genome]
- GABA (gamma-Aminobutyrate) shunt (M00027)
